Protein biosynthesis > organelle machinery > peptide deformylation
Manihot esculenta, MapMan bin assignment (MapMan store resource 540)

Identifier: 17.6.6
Parent bin: Protein biosynthesis > organelle machinery
Child terms with annotated genes: Protein biosynthesis > organelle machinery > peptide deformylation > formylmethionine deformylase (PDF) (2)

Protein biosynthesis > organelle machinery > peptide deformylation > formylmethionine deformylase (PDF) (2):
LOC110605621, LOC110625531
